DTTP biosynthesis in Arenimonas fontis

Class: Pyrimidine metabolism. Proteins placed by automatic annotation (unreviewed entries).

Member: thymidylate synthase (EC 2.1.1.45). Genes: thyA (F0415_12075, A0A5B2Z8S4)
  dUMP + (6R)-5,10-methylene-5,6,7,8-tetrahydrofolate = 7,8-dihydrofolate + dTMP [RHEA:12104]
